# Phosphotransferase system (PTS) - Rhodococcus sacchari
KEGG pathway rsf02060
Organism: Rhodococcus sacchari (Prokaryotes > Bacteria > Actinomycetota > Rhodococcus)
The steps and any description are KEGG's general ones. This genome's genes are matched to them by orthology.
Only part of this genome's gene assignments is listed here.
Class: Environmental Information Processing > Membrane transport

The phosphoenolpyruvate (PEP)-dependent phosphotransferase system (PTS) is a major mechanism used by bacteria for uptake of carbohydrates, particularly hexoses, hexitols, and disaccharides, where the source of energy is from PEP. The PTS consists of two general components, enzyme I (EI) and histidine phosphocarrier protein (HPr), and of membrane-bound sugar specific permeases (enzymes II). Each enzyme II (EII) complex consists of one or two hydrophobic integral membrane domains (domains C and D) and two hydrophilic domains (domains A and B). EII complexes may exist as distinct proteins or as a single multidomain protein. The PTS catalyzes the uptake of carbohydrates and their conversion into their respective phosphoesters during transport. There are four successive phosphoryl transfers in the PTS. Initial autophosphorylation of EI, using PEP as a substrate, is followed by transfer of the phosphoryl group from EI to HPr. EIIA catalyzes the self-phosphoryl transfer from HPr after which the phosphoryl group is transferred to histidine or cysteine residues of EIIB. The sugar is transported through the membrane-bound EIIC and is phosphorylated by the appropriate sugar-specific EIIB.

Interactions and regulation (reference wiring, genes placed by orthology):
* OED52_16270 [fruK] is linked to beta-D-Fructose 1,6-bisphosphate (relation type not given).

Genes:
* OED52_16270: PfkB family carbohydrate kinase [K00882; EC 2.7.1.56]
